L-arginine biosynthesis in Rugamonas rubra

Class: Amino-acid biosynthesis. Proteins placed by automatic annotation (unreviewed entries).

Sub-pathway: N(2)-acetyl-L-ornithine from L-glutamate
Step 1 of 4: amino-acid N-acetyltransferase (EC 2.3.1.1). Genes: argA (SAMN02982985_00939, A0A1I4JD31)
  L-glutamate + acetyl-CoA = N-acetyl-L-glutamate + CoA + H(+) [RHEA:24292]
Step 1 of 4: amino-acid N-acetyltransferase (EC 2.3.1.1); glutamate N-acetyltransferase (EC 2.3.1.35). Genes: argJ (SAMN02982985_02765, A0A1I4N4J2)
  L-glutamate + acetyl-CoA = N-acetyl-L-glutamate + CoA + H(+) [RHEA:24292]
  N(2)-acetyl-L-ornithine + L-glutamate = N-acetyl-L-glutamate + L-ornithine [RHEA:15349]
Step 2 of 4: acetylglutamate kinase (EC 2.7.2.8). Genes: argB (SAMN02982985_01475, A0A1I4KFF2)
  N-acetyl-L-glutamate + ATP = N-acetyl-L-glutamyl 5-phosphate + ADP [RHEA:14629]
Step 3 of 4: N-acetyl-gamma-glutamyl-phosphate reductase (EC 1.2.1.38). Genes: argC (SAMN02982985_04466, A0A1I4RT18)
  N-acetyl-L-glutamate 5-semialdehyde + phosphate + NADP(+) = N-acetyl-L-glutamyl 5-phosphate + NADPH + H(+) [RHEA:21588]
Step 4 of 4: acetylornithine transaminase (EC 2.6.1.11). Genes: argD (SAMN02982985_03639, A0A1I4PWE4)
  N(2)-acetyl-L-ornithine + 2-oxoglutarate = N-acetyl-L-glutamate 5-semialdehyde + L-glutamate [RHEA:18049]

Sub-pathway: carbamoyl phosphate from bicarbonate
Step 1 of 1: carbamoyl-phosphate synthase (glutamine-hydrolyzing) (EC 6.3.5.5). Genes: carA (SAMN02982985_03072, A0A1I4NR81)
  hydrogencarbonate + L-glutamine + 2 ATP + H2O = carbamoyl phosphate + L-glutamate + 2 ADP + phosphate + 2 H(+) [RHEA:18633]
  L-glutamine + H2O = L-glutamate + NH4(+) [RHEA:15889]
Step 1 of 1: carbamoyl-phosphate synthase (glutamine-hydrolyzing) (EC 6.3.5.5); carbamoyl-phosphate synthase (ammonia) (EC 6.3.4.16). Genes: carB (SAMN02982985_03073, A0A1I4NRX1)
  hydrogencarbonate + L-glutamine + 2 ATP + H2O = carbamoyl phosphate + L-glutamate + 2 ADP + phosphate + 2 H(+) [RHEA:18633]
  hydrogencarbonate + NH4(+) + 2 ATP = carbamoyl phosphate + 2 ADP + phosphate + 2 H(+) [RHEA:18029]

Sub-pathway: L-arginine from L-ornithine and carbamoyl phosphate
Step 1 of 3: ornithine carbamoyltransferase (EC 2.1.3.3). Genes: SAMN02982985_05655 (A0A1I4UH97)
  carbamoyl phosphate + L-ornithine = L-citrulline + phosphate + H(+) [RHEA:19513]
Step 2 of 3: argininosuccinate synthase (EC 6.3.4.5). Genes: argG (SAMN02982985_05654, A0A1I4UGZ1)
  L-citrulline + L-aspartate + ATP = 2-(N(omega)-L-arginino)succinate + AMP + diphosphate + H(+) [RHEA:10932]
Step 3 of 3: argininosuccinate lyase (EC 4.3.2.1). Genes: argH (SAMN02982985_00193, A0A1I4HU12)
  2-(N(omega)-L-arginino)succinate = fumarate + L-arginine [RHEA:24020]
